Pathway: Sulfur relay system - Nitrosopumilus oxyclinae
KEGG pathway nox04122
Organism: Nitrosopumilus oxyclinae (Prokaryotes > Archaea > Nitrososphaerota > Nitrosopumilus)
Genes are placed on KEGG's reference pathway by orthology. The organism may not use every step.
Class: Genetic Information Processing > Folding, sorting and degradation

Ubiquitin and ubiquitin-like proteins (Ubls) are signalling messengers that control many cellular functions, such as cell proliferation, apoptosis, and DNA repair. It is suggested that Ub-protein modification evolved from prokaryotic sulfurtransfer systems. Molybdenum cofactor (Moco) and thiamin are sulfur-containing cofactors whose biosynthesis includes a key sulfur transfer step that uses unique sulfur carrier proteins, MoaD and ThiS. Ubiquitin, MoaD, and ThiS are all structurally related proteins whose C-termini are activated through adenylation by homologous E1-like enzymes. s2T biosynthesis may share similar chemistry with Moco and thiamin synthesis. In Saccharomyces cerevisiae, Urm1 and Uba4 function as part of a ubl protein conjugation system, though they have sequence homology to bacterial sulfur-transfer enzymes and the ability to function in sulfur transfer.

## Interactions and regulation (reference wiring, genes placed by orthology)
C5F49_01805 [iscS] activates C5F49_02375 [TST]/C5F49_05575 [TST]/C5F49_08600 [TST].
C5F49_01805 [iscS] activates C5F49_05615 [tusA].
C5F49_01805 [iscS] activates C5F49_08000 [moeB].

## Genes
C5F49_01805: cysteine desulfurase NifS [K04487; EC 2.8.1.7]
C5F49_02375: sulfurtransferase [K01011; EC 2.8.1.1, 2.8.1.2]
C5F49_05575: sulfurtransferase [K01011; EC 2.8.1.1, 2.8.1.2]
C5F49_08600: sulfurtransferase [K01011; EC 2.8.1.1, 2.8.1.2]
C5F49_05615: hypothetical protein [K04085; EC 2.8.1.-]
C5F49_08745: tRNA (5-methylaminomethyl-2-thiouridylate)-methyltransferase [K00566; EC 2.8.1.13]
C5F49_08000: 4-methyl-5(B-hydroxyethyl)-thiazole monophosphate biosynthesis protein [K21029; EC 2.7.7.80]
